4-aminobutanoate degradation in Exophiala spinifera

Class: Amino-acid degradation. Proteins placed by automatic annotation (unreviewed entries).

Member: succinate-semialdehyde dehydrogenase (NAD(+)) (EC 1.2.1.24); succinate-semialdehyde dehydrogenase [NAD(P)(+)] (EC 1.2.1.16); succinate-semialdehyde dehydrogenase (NADP(+)) (EC 1.2.1.79). Genes: PV08_03429 (A0A0D2A2H1), PV08_05054 (A0A0D2C2J6)
  succinate semialdehyde + NAD(+) + H2O = succinate + NADH + 2 H(+) [RHEA:13217]
  succinate semialdehyde + NADP(+) + H2O = succinate + NADPH + 2 H(+) [RHEA:13213]
